xylan biosynthesis

Organism: Cicer arietinum ICC4958
Source: Carietinum_icc4958Cyc enzyme list, placed on PMN pathways by enzyme name (computationally predicted pathway/genome database)

Identifier: PWY-5800
Pathway class: Secondary Cell Wall
Linked pathways: UDP-α-D-xylose -> UDP-α-D-xylose biosynthesis
Evidence in the reference record: experimental
References: PMID 17944810

Summary (from the reference record of this pathway):
Xylans are a major group of hemicellulose present in the plant cell wall especially in the secondary cell wall and considered to be the second most abundant biopolymer in the plant kingdom. They consist of an β-(1- 4) linked D-xylosyl back bone partially substituted on C2 or C3 position with α- linked L-arabinose or acetyl esters or 4-O-methyl D-glucuronate or D-glucuronate. The ratio and type of substitution vary from plant to plant and even between cell types with in the same plant. While the primary cell walls of dicot plants have α-D-glucuronate (GlcA) and/or 4-O-methyl-α-D-glucuronate (4-O-Me-GlcA) residues as at O-2 of one out of every 6 to 12 xylosyl residue, the xylans in primary walls of grasses have abundant α-L-arabinofuranosyl side chains attached through (1-3) and (1-2) linkages and have only a small amount of glucuronosyl side chains[PMID 11469588].

Reaction steps:
1. UDP-α-D-xylose + a (1→4)-β-D-xylan => UDP + a (1→4)-β-D-xylan (EC 2.4.2.24; RXN-9104)
   enzyme: alpha-xylosyltransferase, encoded by Ca_23565, Ca_23680, Ca_23879, Ca_24158, Ca_25167, Ca_14626, Ca_07123, Ca_14675, Ca_01655, Ca_08055, Ca_17196, Ca_17197, Ca_17233, Ca_20831, Ca_29876, Ca_22250, Ca_22780
2. UDP-α-D-glucuronate + a (1→4)-β-D-xylan => a glucuronoxylan + UDP (EC 2.4.1; RXN-9094)
   no enzyme is linked to this step in the database
3. UDP-β-L-arabinopyranose + a (1→4)-β-D-xylan => an arabinoxylan + UDP (EC 2.4.2; RXN-9093)
   no enzyme is linked to this step in the database
   follows step 1

Genes (17): Ca_23565, Ca_23680, Ca_23879, Ca_24158, Ca_25167, Ca_14626, Ca_07123, Ca_14675, Ca_01655, Ca_08055, Ca_17196, Ca_17197, Ca_17233, Ca_20831, Ca_29876, Ca_22250, Ca_22780
